Glycolysis in Methylomusa anaerophila

Class: Carbohydrate degradation. Proteins placed by automatic annotation (unreviewed entries).

Sub-pathway: D-glyceraldehyde 3-phosphate and glycerone phosphate from D-glucose
Step 1 of 4: hexokinase (EC 2.7.1.1); glucokinase (EC 2.7.1.2). Genes: MAMMFC1_00508 (A0A348AFM0)
  D-glucose + ATP = D-glucose 6-phosphate + ADP + H(+) [RHEA:17825]
  a D-hexose + ATP = a D-hexose 6-phosphate + ADP + H(+) [RHEA:22740]
  D-fructose + ATP = D-fructose 6-phosphate + ADP + H(+) [RHEA:16125]
Step 2 of 4: glucose-6-phosphate isomerase (EC 5.3.1.9). Genes: pgi (MAMMFC1_02357, A0A348AKS5)
  alpha-D-glucose 6-phosphate = beta-D-fructose 6-phosphate [RHEA:11816]
Step 3 of 4: 6-phosphofructokinase (EC 2.7.1.11). Genes: pfkA1 (MAMMFC1_02016, A0A348AJU0), pfkA (MAMMFC1_04228, A0A348AR13)
  beta-D-fructose 6-phosphate + ATP = beta-D-fructose 1,6-bisphosphate + ADP + H(+) [RHEA:16109]

Sub-pathway: D-glyceraldehyde 3-phosphate from glycerone phosphate
Step 1 of 1: triose-phosphate isomerase (EC 5.3.1.1). Genes: tpiA (MAMMFC1_02453, A0A348AL21)
  D-glyceraldehyde 3-phosphate = dihydroxyacetone phosphate [RHEA:18585]

Sub-pathway: pyruvate from D-glyceraldehyde 3-phosphate
Step 2 of 5: phosphoglycerate kinase (EC 2.7.2.3). Genes: pgk (MAMMFC1_02452, A0A348AL20)
  (2R)-3-phosphoglycerate + ATP = (2R)-3-phospho-glyceroyl phosphate + ADP [RHEA:14801]
Step 3 of 5: phosphoglycerate mutase (2,3-diphosphoglycerate-dependent) (EC 5.4.2.11); phosphoglycerate mutase (2,3-diphosphoglycerate-independent) (EC 5.4.2.12). Genes: gpmI (MAMMFC1_02454, A0A348AL22)
  (2R)-2-phosphoglycerate = (2R)-3-phosphoglycerate [RHEA:15901]
Step 4 of 5: phosphopyruvate hydratase (EC 4.2.1.11). Genes: eno_1 (MAMMFC1_00506, A0A348AFL9), eno_2 (MAMMFC1_02455, A0A348AL23)
  (2R)-2-phosphoglycerate = phosphoenolpyruvate + H2O [RHEA:10164]
Step 5 of 5: pyruvate kinase (EC 2.7.1.40). Genes: pyk_1 (MAMMFC1_00193, A0A348AER2), ttuE (MAMMFC1_00589, A0A348AFV1), pyk_2 (MAMMFC1_03418, A0A348ANS5)
  pyruvate + ATP = phosphoenolpyruvate + ADP + H(+) [RHEA:18157]
